Pyruvate metabolism in Bellilinea caldifistulae GOMI 1
Subsystem of EMBL GEMs Bellilinea caldifistulae GOMI 1, a genome-scale metabolic model of Bellilinea caldifistulae GOMI 1. It holds 7 reactions and 5 genes.
The model file names no subsystems; reactions are grouped by the subsystem or pathway that their identifiers have in BiGG, VMH, KEGG or MetaCyc, so a group may be only a fragment of its pathway.

- Acetate + ATP <=> Acetyl phosphate + ADP in the cytosol. Acetate kinase (EC 2.7.2.15), no gene assigned.
- Acetol + H+ + NADPH => (S)-Propane-1,2-diol + NADP+ in the cytosol. Aldose reductase (acetol), no gene assigned.
- L-Lactate <=> D-Lactate in the cytosol. Lactate racemase (EC 5.1.2.1), encoded by WP_061916697.1.
- H+ + Oxaloacetate => CO2 + Pyruvate in the cytosol. Oxaloacetate decarboxylase (EC 4.1.1.3), encoded by WP_061915050.1.
- CoA + 2 Flavodoxin semi oxidized + Pyruvate => Acetyl-CoA + CO2 + 2 Flavodoxin reduced + H+ in the cytosol. Pyruvate synthase, encoded by WP_061914010.1.
- Acetaldehyde + H+ + NADH => Ethanol + NAD+ in the cytosol. Alcohol dehydrogenase  reverse rxn  acetaldehyde   ethanol (EC 1.1.1.71), encoded by WP_061913280.1 or WP_061916915.1.
- Ethanol + NAD+ <=> Acetaldehyde + H+ + NADH in the cytosol. Alcohol dehydrogenase (ethanol) (EC 1.1.1.71), encoded by WP_061913280.1 or WP_061916915.1.